AMP biosynthesis via de novo pathway in Desulfofarcimen acetoxidans DSM 771

Class: Purine metabolism. Proteins placed by automatic annotation (unreviewed entries).

Sub-pathway: AMP from IMP
Step 1 of 2: adenylosuccinate synthase (EC 6.3.4.4). Genes: purA (Dtox_0010, C8VVA6)
  IMP + L-aspartate + GTP = N(6)-(1,2-dicarboxyethyl)-AMP + GDP + phosphate + 2 H(+) [RHEA:15753]
Step 2 of 2: adenylosuccinate lyase (EC 4.3.2.2). Genes: Dtox_3858 (C8VXG5), Dtox_0729 (C8W1J8)
  N(6)-(1,2-dicarboxyethyl)-AMP = fumarate + AMP [RHEA:16853]
  (2S)-2-[5-amino-1-(5-phospho-beta-D-ribosyl)imidazole-4-carboxamido]succinate = 5-amino-1-(5-phospho-beta-D-ribosyl)imidazole-4-carboxamide + fumarate [RHEA:23920]
